# Pathogenic Escherichia coli infection - Mus caroli (Ryukyu mouse)
KEGG pathway mcal05130
Organism: Mus caroli (Ryukyu mouse) (Eukaryotes > Animals > Mammals > Rodents)
The steps and any description are KEGG's general ones. This genome's genes are matched to them by orthology.
Class: Human Diseases > Infectious disease: bacterial

Interactions and regulation (reference wiring, genes placed by orthology):
  Src activates 110288995 [FCGR2A] by phosphorylation.
  110288995 [FCGR2A] indirectly activates Rac1.
  Rac1 activates the complex of Wasf1/Wasf2/Wasf3 + Abi1 + Nckap1/Nckap1l + Cyfip1/Cyfip2 + Brk1.
  Cyth3 group (Cyth3, Cyth2, Cyth1, Cyth4) activates Arf6.
  Arf6 activates Arf1/110304952 [ARF1_2].
  Arf1/110304952 [ARF1_2] activates the complex of Wasf1/Wasf2/Wasf3 + Abi1 + Nckap1/Nckap1l + Cyfip1/Cyfip2 + Brk1.
  Arhgef1 activates Rhoa/110292411 [RHOA] and Cdc42.
  Cdc42 indirectly activates Actb/Actg1.
  Rhoa/110292411 [RHOA] indirectly activates Actb/Actg1.
  Wasf1/Wasf2/Wasf3 activates Actr2 group (Actr2, Actr3, Arpc5l, Arpc5, Arpc4, Arpc3, Arpc1b, Arpc1a, Arpc2).
  Actr2 group activates Actb/Actg1.
  Myo1h group (Myo1h, Myo1e, Myo1a, Myo1g, Myo1d, Myo1b, Myo1c, Myo1f, Myo5b, Myo5c, Myo5a, Myo6, Myo10, Myh14, Myh10, Myh9, Myh11) binds Actb/Actg1.
  Rac1 activates Wasf2.
  Wasf2 activates Actr2 group.
  F2 activates Lpar1 group (Lpar1, Lpar2, Lpar4, Lpar5, F2r).
  Lpar1 group activates Gna12/Gna13.
  Gna12/Gna13 activates Arhgef1/Arhgef11/Arhgef12.
  Arhgef1/Arhgef11/Arhgef12 activates Rhoa/110292411 [RHOA].
  Rhoa/110292411 [RHOA] activates Rock1/Rock2.
  1-Acyl-sn-glycerol 3-phosphate activates Lpar1 group.
  Nherf1 activates Ezr.
  Ezr indirectly activates Rhoa/110292411 [RHOA].
  Tuba8 group (Tuba8, Tuba4a, Tubal3, 110288534 [TUBA], 110291381 [TUBA], 110296015 [TUBA], 110297783 [TUBA], 110310101 [TUBA]) inhibits Arhgef2.
  Arhgef2 activates Rhoa/110292411 [RHOA].
  Cdc42 activates Wasl.
  Wasl activates Actr2 group.
  Tubb4a group (Tubb4a, Tubb6, Tubb1, Tubb4b, Tubb3, Tubb, 110307609 [TUBB]) inhibits Arhgef2.
  Il1b activates Il1r1.
  Il1r1 activates the complex of Myd88 + Tirap.
  Ptpn6/Ptpn11 inhibits Traf6.
  Traf6 activates the complex of Tab1/Tab2/Tab3 + Map3k7.
  The complex of Tab1/Tab2/Tab3 + Map3k7 activates the complex of Ikbkb + Chuk + Ikbkg by phosphorylation.
  The complex of Tab1/Tab2/Tab3 + Map3k7 indirectly activates Mapk3/Mapk1, Mapk10/Mapk9/Mapk8 and Mapk12 group (Mapk12, Mapk11, Mapk14, Mapk13).
  The complex of Ikbkb + Chuk + Ikbkg phosphorylates Nfkbia/Nfkbib.
  Nfkbia/Nfkbib dissociates from the complex of Rela + Nfkb1.
  The complex of Rela + Nfkb1 induces expression of Tnf, Il1b and Il6.
  Mapk10/Mapk9/Mapk8 activates Fos/Jun by phosphorylation.
  Fos/Jun induces expression of Tnf, Il1b and Il6.
  Mapk3/Mapk1 activates Fos/Jun by phosphorylation.
  Mapk12 group activates Fos/Jun by phosphorylation.
  Nck1/Nck2 activates Wipf1/Wipf3/Wipf2.
  Wipf1/Wipf3/Wipf2 activates Wasl.
  Lipopolysaccharide activates Tlr4.
  Tlr4 activates the complex of Myd88 + Tirap.
  Tlr5 activates Myd88.
  Myd88 activates Irak1/Irak4.
  Irak1/Irak4 activates Traf6.
  Rps3 activates Rela.
  Tnf activates Tnfrsf1a.
  Tnfrsf1a activates Tradd and the complex of Fadd + Tradd.
  Tradd activates Traf2.
  Traf2 activates Ripk1.
  Ripk1 activates the complex of Tab1/Tab2/Tab3 + Map3k7.
  The complex of Fadd + Tradd activates Casp8.
  Casp8 activates Casp3 and Casp7.
  110290914 [GAPDH] group (110290914 [GAPDH], 110292590 [GAPDH], 110296273 [GAPDH], 110299804 [GAPDH]) activates Traf2.
  Tnfsf10 activates 110309833 [TNFRSF10A_B].
  110309833 [TNFRSF10A_B] activates Fadd.
  Fadd activates Casp8.
  Faslg activates Fas.
  Fas activates Fadd.
  Tmbim6 inhibits Bak1 and Bax.
  Bax indirectly activates Cycs/110303728 [CYC]/110309371 [CYC].
  Cycs/110303728 [CYC]/110309371 [CYC] activates Casp9.
  Casp9 activates Casp3 and Casp7.
  Bak1 indirectly activates Cycs/110303728 [CYC]/110309371 [CYC].
  Abcf2 indirectly inhibits Casp9.
  110288249 [NAIP] group (110288249 [NAIP], 110289217 [NAIP], 110308703 [NAIP], 110308704 [NAIP]) activates Nlrp4/110302049 [NLRP4]/110308309 [NLRP4].
  Nlrp4/110302049 [NLRP4]/110308309 [NLRP4] activates the complex of 110299014 [PYCARD] + Casp1.
  Nlrp3 activates the complex of 110299014 [PYCARD] + Casp1.
  Lipopolysaccharide activates 110301962 [CASP4].
  110301962 [CASP4] activates Casp1.
  Casp1 activates Il18 and Il1b.

Genes:
  110290914: glyceraldehyde-3-phosphate dehydrogenase-like isoform X1 [K00134; EC 1.2.1.12]
  110292590: glyceraldehyde-3-phosphate dehydrogenase isoform X1 [K00134; EC 1.2.1.12]
  110296273: glyceraldehyde-3-phosphate dehydrogenase-like isoform X1 [K00134; EC 1.2.1.12]
  110299804: glyceraldehyde-3-phosphate dehydrogenase-like isoform X1 [K00134; EC 1.2.1.12]
  F2 (110311945): prothrombin [K01313; EC 3.4.21.5]
  Casp1 (110302061): caspase-1 [K01370; EC 3.4.22.36]
  Bax (110297919): apoptosis regulator BAX isoform X1 [K02159]
  Casp3 (110299851): caspase-3 [K02187; EC 3.4.22.56]
  Fadd (110298222): FAS-associated death domain protein [K02373]
  Nfkb1 (110291231): nuclear factor NF-kappa-B p105 subunit isoform X1 [K02580]
  Nfkbib (110297297): NF-kappa-B inhibitor beta [K02581]
  Ripk1 (110307946): receptor-interacting serine/threonine-protein kinase 1 [K02861; EC 2.7.11.1]
  Rps3 (110297488): 40S ribosomal protein S3 [K02985]
  Tnf (110284110): tumor necrosis factor [K03156]
  Tnfrsf1a (110296205): tumor necrosis factor receptor superfamily member 1A [K03158]
  Tradd (110300541): tumor necrosis factor receptor type 1-associated DEATH domain protein [K03171]
  Traf2 (110289986): TNF receptor-associated factor 2 isoform X1 [K03173; EC 2.3.2.27]
  Traf6 (110290132): TNF receptor-associated factor 6 [K03175; EC 2.3.2.27]
  F2r (110308051): proteinase-activated receptor 1 [K03914]
  Lpar4 (110287196): lysophosphatidic acid receptor 4 [K04275]
  Lpar1 (110292580): lysophosphatidic acid receptor 1 isoform X1 [K04289]
  Lpar2 (110300387): lysophosphatidic acid receptor 2 [K04291]
  Gna12 (110295092): guanine nucleotide-binding protein subunit alpha-12 [K04346]
  Mapk3 (110297836): mitogen-activated protein kinase 3 [K04371; EC 2.7.11.24]
  Mapk1 (110311382): mitogen-activated protein kinase 1 [K04371; EC 2.7.11.24]
  Fos (110307063): proto-oncogene c-Fos [K04379]
  Il1r1 (110293878): interleukin-1 receptor type 1 isoform X2 [K04386]
  Faslg (110300709): tumor necrosis factor ligand superfamily member 6 isoform X1 [K04389]
  Fas (110285655): tumor necrosis factor receptor superfamily member 6 isoform X1 [K04390]
  Rac1 (110293965): ras-related C3 botulinum toxin substrate 1 [K04392]
  Cdc42 (110292517): cell division control protein 42 homolog isoform X1 [K04393]
  110301962: caspase-4 [K04394; EC 3.4.22.57, 3.4.22.64]
  Casp7 (110285885): caspase-7 isoform X1 [K04397; EC 3.4.22.60]
  Casp8 (110291975): caspase-8 [K04398; EC 3.4.22.61]
  Casp9 (110293440): caspase-9 [K04399; EC 3.4.22.62]
  Tab1 (110310212): TGF-beta-activated kinase 1 and MAP3K7-binding protein 1 [K04403]
  Tab2 (110303600): TGF-beta-activated kinase 1 and MAP3K7-binding protein 2 [K04404]
  Pak1 (110298300): serine/threonine-protein kinase PAK 1 [K04409; EC 2.7.11.1]
  Pak2 (110311434): serine/threonine-protein kinase PAK 2 [K04410; EC 2.7.11.1]
  Map3k7 (110292293): mitogen-activated protein kinase kinase kinase 7 isoform X1 [K04427; EC 2.7.11.25]
  Mapk10 (110294148): mitogen-activated protein kinase 10 isoform X1 [K04440; EC 2.7.11.24]
  Mapk9 (110304169): mitogen-activated protein kinase 9 isoform X1 [K04440; EC 2.7.11.24]
  Mapk8 (110308920): mitogen-activated protein kinase 8 isoform X1 [K04440; EC 2.7.11.24]
  Mapk12 (110310902): mitogen-activated protein kinase 12 [K04441; EC 2.7.11.24]
  Mapk11 (110310903): mitogen-activated protein kinase 11 isoform X2 [K04441; EC 2.7.11.24]
  Mapk14 (110312437): mitogen-activated protein kinase 14 isoform X1 [K04441; EC 2.7.11.24]
  Mapk13 (110312562): mitogen-activated protein kinase 13 [K04441; EC 2.7.11.24]
  Jun (110292423): transcription factor AP-1 [K04448]
  Chuk (110285285): inhibitor of nuclear factor kappa-B kinase subunit alpha isoform X1 [K04467; EC 2.7.11.10]
  110292411: transforming protein RhoA [K04513]
  Rhoa (110302438): transforming protein RhoA [K04513]
  Rock1 (110284478): rho-associated protein kinase 1 isoform X1 [K04514; EC 2.7.11.39]
  Il1b (110290100): interleukin-1 beta [K04519]
  Gna13 (110304818): guanine nucleotide-binding protein subunit alpha-13 isoform X1 [K04639]
  Tnfsf10 (110291484): tumor necrosis factor ligand superfamily member 10 [K04721]
  110309833: tumor necrosis factor receptor superfamily member 10B isoform X1 [K04722]
  Myd88 (110301084): myeloid differentiation primary response protein MyD88 [K04729]
  Irak1 (110286819): interleukin-1 receptor-associated kinase 1 isoform X1 [K04730; EC 2.7.11.1]
  Irak4 (110310638): interleukin-1 receptor-associated kinase 4 [K04733; EC 2.7.11.1]
  Nfkbia (110306864): NF-kappa-B inhibitor alpha [K04734]
  Rela (110285703): transcription factor p65 [K04735]
  Tirap (110301823): toll/interleukin-1 receptor domain-containing adapter protein [K05403]
  Il6 (110295330): interleukin-6 [K05405]
  Il18 (110301583): interleukin-18 isoform X1 [K05482]
  Baiap2 (110304964): brain-specific angiogenesis inhibitor 1-associated protein 2 isoform X1 [K05627]
  Actb (110295381): actin, cytoplasmic 1 [K05692]
  Actg1 (110304283): actin, cytoplasmic 2 [K05692]
  Ptpn6 (110295792): tyrosine-protein phosphatase non-receptor type 6 [K05697; EC 3.1.3.48]
  Tjp1 (110297425): tight junction protein ZO-1 isoform X6 [K05701]
  Fyn (110302997): tyrosine-protein kinase Fyn isoform X1 [K05703; EC 2.7.10.2]
  Src (110310031): proto-oncogene tyrosine-protein kinase Src isoform X1 [K05704; EC 2.7.10.2]
  Itgb1 (110299930): integrin beta-1 isoform X2 [K05719]
  Pak3 (110286479): serine/threonine-protein kinase PAK 3 isoform X3 [K05733; EC 2.7.11.1]
  Wasf2 (110292514): wiskott-Aldrich syndrome protein family member 2 [K05748]
  Cyfip1 (110297607): cytoplasmic FMR1-interacting protein 1 isoform X2 [K05749]
  Cyfip2 (110304334): cytoplasmic FMR1-interacting protein 2 isoform X1 [K05749]
  Nckap1 (110309310): nck-associated protein 1 isoform X3 [K05750]
  Nckap1l (110310183): nck-associated protein 1-like [K05750]
  Brk1 (110296220): protein BRICK1 [K05752]
  Wasf1 (110303189): wiskott-Aldrich syndrome protein family member 1 isoform X1 [K05753]
  Arpc5l (110288098): actin-related protein 2/3 complex subunit 5-like protein isoform X1 [K05754]
  Arpc5 (110289494): actin-related protein 2/3 complex subunit 5 [K05754]
  Arpc4 (110295988): actin-related protein 2/3 complex subunit 4 [K05755]
  Arpc3 (110294933): actin-related protein 2/3 complex subunit 3 [K05756]
  Arpc1b (110294128): actin-related protein 2/3 complex subunit 1B [K05757]
  Arpc1a (110294284): actin-related protein 2/3 complex subunit 1A [K05757]
  Arpc2 (110290663): actin-related protein 2/3 complex subunit 2 [K05758]
  Wasf3 (110294629): wiskott-Aldrich syndrome protein family member 3 isoform X1 [K06083]
  Cldn6 (110284121): claudin-6 [K06087]
  Cldn9 (110284203): claudin-9 [K06087]
  Cldn2 (110286648): claudin-2 isoform X1 [K06087]
  110287314: claudin-34-like [K06087]
  110287318: claudin-34-like [K06087]
  110287448: claudin-34-like [K06087]
  Cldn11 (110291258): claudin-11 [K06087]
  Cldn19 (110293468): claudin-19 [K06087]
  110293857: claudin-13 [K06087]
  Cldn3 (110294482): claudin-3 [K06087]
  Cldn15 (110294968): claudin-15 [K06087]
  Cldn12 (110295032): claudin-12 [K06087]
  Cldn4 (110295257): claudin-4 [K06087]
  Cldn23 (110300765): claudin-23 [K06087]
  Cldn22 (110300932): claudin-22 [K06087]
  Cldn25 (110300977): putative claudin-25 [K06087]
  Cldn18 (110302086): claudin-18 isoform X1 [K06087]
  Cldn7 (110304873): claudin-7 [K06087]
  Cldn10 (110309436): claudin-10 isoform X1 [K06087]
  Cldn1 (110311408): claudin-1 [K06087]
  Cldn14 (110311494): claudin-14 [K06087]
  Cldn5 (110311649): claudin-5 [K06087]
  Cldn16 (110311875): claudin-16 [K06087]
  Cldn8 (110312074): claudin-8 [K06087]
  Cldn17 (110312097): claudin-17 [K06087]
  Cldn20 (110312490): claudin-20 [K06087]
  Ocln (110308396): occludin isoform X1 [K06088]
  Cttn (110297817): src substrate cortactin isoform X1 [K06106]
  Hcls1 (110311663): hematopoietic lineage cell-specific protein [K06106]
  Abcf2 (110294156): ATP-binding cassette, subfamily F, member 2 [K06185]
  110288995: low affinity immunoglobulin gamma Fc region receptor III-like isoform X1 [K06472]
  Abl1 (110289525): tyrosine-protein kinase ABL1 isoform X1 [K06619; EC 2.7.10.2]
  Ikbkb (110300158): inhibitor of nuclear factor kappa-B kinase subunit beta [K07209; EC 2.7.11.10]
  Ikbkg (110287188): NF-kappa-B essential modulator isoform X4 [K07210]
  Ptpn11 (110294055): tyrosine-protein phosphatase non-receptor type 11 isoform X1 [K07293; EC 3.1.3.48]
  Nck1 (110301899): NCK adaptor protein 1 [K07365]
  110288534: tubulin alpha-1 chain-like [K07374]
  110291381: tubulin alpha-1B chain [K07374]
  Tuba8 (110295773): tubulin alpha-8 chain [K07374]
  110296015: tubulin alpha-3 chain [K07374]
  110297783: tubulin alpha-1C chain-like [K07374]
  Tuba4a (110304519): tubulin alpha-4A chain isoform X1 [K07374]
  Tubal3 (110308300): tubulin alpha chain-like 3 [K07374]
  110310101: tubulin alpha-1C chain-like [K07374]
  Tubb4a (110284210): tubulin beta-4A chain [K07375]
  Tubb6 (110284425): tubulin beta-6 chain [K07375]
  Tubb1 (110289733): tubulin beta-1 chain [K07375]
  Tubb4b (110290285): tubulin beta-4B chain [K07375]
  Tubb3 (110299689): tubulin beta-3 chain [K07375]
  110307609: tubulin beta-2B chain isoform X1 [K07375]
  Tubb (110312171): tubulin beta chain [K07375]
  Arhgef12 (110301221): rho guanine nucleotide exchange factor 12 isoform X2 [K07532]
  Rab1a (110304289): ras-related protein Rab-1A [K07874]
  Arf1 (110304233): ADP-ribosylation factor 1 isoform X2 [K07937]
  110304952: ADP-ribosylation factor 2 [K07937]
  Arf6 (110307102): ADP-ribosylation factor 6 [K07941]
  Ezr (110312486): ezrin [K08007]
  Lpar5 (110297038): lysophosphatidic acid receptor 5 [K08390]
  Cycs (110296815): cytochrome c [K08738]
  110303728: cytochrome c [K08738]
  110309371: cytochrome c [K08738]
  Tlr4 (110293229): toll-like receptor 4 [K10160]
  Tlr5 (110304140): toll-like receptor 5 isoform X2 [K10168]
  Myh14 (110297781): myosin-14 isoform X1 [K10352]
  Myh10 (110304509): myosin-10 [K10352]
  Myh9 (110310114): myosin-9 [K10352]
  Myh11 (110311849): myosin-11 isoform X2 [K10352]
  Myo1h (110294741): unconventional myosin-Ih [K10356]
  Myo1e (110301144): unconventional myosin-Ie [K10356]
  Myo1a (110303184): unconventional myosin-Ia [K10356]
  Myo1g (110304661): unconventional myosin-Ig [K10356]
  Myo1d (110304679): unconventional myosin-Id isoform X1 [K10356]
  Myo1b (110304903): unconventional myosin-Ib isoform X1 [K10356]
  Myo1c (110306108): unconventional myosin-Ic isoform X2 [K10356]
  Myo1f (110312358): unconventional myosin-If [K10356]
  Myo5b (110284461): unconventional myosin-Vb isoform X3 [K10357]
  Myo5c (110302367): unconventional myosin-Vc isoform X1 [K10357]
  Myo5a (110302609): unconventional myosin-Va isoform X4 [K10357]
  Myo6 (110301136): unconventional myosin-VI isoform X3 [K10358]
  Nucleolin (110292365): nucleolin [K11294]
  Arhgef1 (110297443): rho guanine nucleotide exchange factor 1 isoform X3 [K12330]
  Arhgef11 (110290678): rho guanine nucleotide exchange factor 11 isoform X1 [K12331]
  Myo10 (110310545): unconventional myosin-X isoform X1 [K12559]
  Arhgef2 (110290909): rho guanine nucleotide exchange factor 2 isoform X1 [K12791]
  Tab3 (110286971): TGF-beta-activated kinase 1 and MAP3K7-binding protein 3 isoform X2 [K12793]
  110299014: apoptosis-associated speck-like protein containing a CARD [K12799]
  Nlrp3 (110305596): NACHT, LRR and PYD domains-containing protein 3 [K12800]
  110288249: LOW QUALITY PROTEIN: baculoviral IAP repeat-containing protein 1a-like [K12807]
  110289217: LOW QUALITY PROTEIN: baculoviral IAP repeat-containing protein 1a-like [K12807]
  110308703: baculoviral IAP repeat-containing protein 1b [K12807]
  110308704: baculoviral IAP repeat-containing protein 1e [K12807]
  Nherf1 (110305683): Na(+)/H(+) exchange regulatory cofactor NHE-RF1 [K13365]
  Sec24d (110290755): protein transport protein Sec24D [K14007]
  Sec24b (110291237): protein transport protein Sec24B isoform X2 [K14007]
  Sec24a (110304294): protein transport protein Sec24A isoform X1 [K14007]
  Sec24c (110309795): protein transport protein Sec24C isoform X1 [K14007]
  Bak1 (110283660): bcl-2 homologous antagonist/killer [K14021]
  Actr2 (110305500): actin-related protein 2 isoform X2 [K17260]
  Rock2 (110306686): rho-associated protein kinase 2 isoform X2 [K17388; EC 2.7.11.39]
  Cyth3 (110294767): cytohesin-3 isoform X1 [K18441]
  Cyth2 (110298543): cytohesin-2 isoform X1 [K18441]
  Cyth1 (110305240): cytohesin-1 isoform X1 [K18441]
  Cyth4 (110310343): cytohesin-4 isoform X1 [K18441]
  Actr3 (110290273): actin-related protein 3 [K18584]
  Wipf1 (110290030): WAS/WASL-interacting protein family member 1 [K19475]
  Wipf3 (110295612): WAS/WASL-interacting protein family member 3 isoform X1 [K19475]
  Wipf2 (110305640): WAS/WASL-interacting protein family member 2 [K19475]
  Nck2 (110293782): NCK adaptor protein 2 [K19862]
  Baiap2l1 (110294433): brain-specific angiogenesis inhibitor 1-associated protein 2-like protein 1 [K20127]
  Tmed10 (110306831): transmembrane emp24 domain-containing protein 10 [K20352]
  Tmbim6 (110310250): Bax inhibitor 1 [K21889]
  Nlrp4 (110298364): NACHT, LRR and PYD domains-containing protein 4 [K22265]
  110302049: NACHT, LRR and PYD domains-containing protein 4F-like isoform X1 [K22265]
  110308309: NACHT, LRR and PYD domains-containing protein 4F isoform X1 [K22265]
  Wasl (110296116): neural Wiskott-Aldrich syndrome protein isoform X1 [K23612]
  Abi1 (110289814): abl interactor 1 [K23649]
